Cholesterol metabolism in Tyrannus savana

Class: Steroid metabolism. Proteins placed by automatic annotation (unreviewed entries).

Member: glucosylceramidase (EC 3.2.1.45); galactosylceramidase (EC 3.2.1.46). Genes: Gba_1 (TYRSAV_R13347, A0A7L0XU18)
  a beta-D-glucosyl-(1<->1')-N-acylsphing-4-enine + H2O = an N-acylsphing-4-enine + D-glucose [RHEA:13269]
  cholesteryl 3-beta-D-glucoside + H2O = cholesterol + D-glucose [RHEA:11956]
  a beta-D-galactosyl-(1<->1')-N-acylsphing-4-enine + H2O = D-galactose + an N-acylsphing-4-enine [RHEA:14297]
  1-(beta-D-galactosyl)-N-dodecanoylsphing-4-enine + cholesterol = cholesteryl 3-beta-D-galactoside + N-dodecanoylsphing-4-enine [RHEA:70255]
  beta-D-glucosyl-N-(9Z-octadecenoyl)-sphing-4E-enine + cholesterol = N-(9Z-octadecenoyl)-sphing-4-enine + cholesteryl 3-beta-D-glucoside [RHEA:58324]
  a beta-D-galactosyl-(1<->1')-N-acylsphing-4-enine + cholesterol = cholesteryl 3-beta-D-galactoside + an N-acylsphing-4-enine [RHEA:70235]
  a beta-D-glucosyl-(1<->1')-N-acylsphing-4-enine + cholesterol = cholesteryl 3-beta-D-glucoside + an N-acylsphing-4-enine [RHEA:58264]
  a beta-D-xylosyl-(1<->1')-N-acylsphing-4-enine + cholesterol = cholesteryl 3-beta-D-xyloside + an N-acylsphing-4-enine [RHEA:70239]
  beta-D-glucosyl-N-octanoylsphing-4E-enine + cholesterol = N-octanoylsphing-4-enine + cholesteryl 3-beta-D-glucoside [RHEA:70303]
  beta-D-glucosyl-(1<->1')-N-(15Z-tetracosenoyl)-sphing-4-enine + cholesterol = N-(15Z-tetracosenoyl)-sphing-4-enine + cholesteryl 3-beta-D-glucoside [RHEA:70315]
  beta-D-glucosyl-N-dodecanoylsphing-4-enine + cholesterol = N-dodecanoylsphing-4-enine + cholesteryl 3-beta-D-glucoside [RHEA:70307]
  beta-D-glucosyl-(1<->1)-N-octadecanoylsphing-4-enine + cholesterol = cholesteryl 3-beta-D-glucoside + N-octadecanoylsphing-4-enine [RHEA:70311]
  beta-D-xylosyl-(1<->1')-N-(9Z-octadecenoyl)-sphing-4-enine + cholesterol = cholesteryl 3-beta-D-xyloside + N-(9Z-octadecenoyl)-sphing-4-enine [RHEA:70251]
Member: glucosylceramidase (EC 3.2.1.45); galactosylceramidase (EC 3.2.1.46). Genes: Gba_2 (TYRSAV_R13348, A0A7L0Y0B1)
  a beta-D-glucosyl-(1<->1')-N-acylsphing-4-enine + H2O = an N-acylsphing-4-enine + D-glucose [RHEA:13269]
  a beta-D-galactosyl-(1<->1')-N-acylsphing-4-enine + H2O = D-galactose + an N-acylsphing-4-enine [RHEA:14297]
  a beta-D-glucosyl-(1<->1')-N-acylsphing-4-enine + cholesterol = cholesteryl 3-beta-D-glucoside + an N-acylsphing-4-enine [RHEA:58264]
  cholesteryl 3-beta-D-glucoside + H2O = cholesterol + D-glucose [RHEA:11956]
  1-(beta-D-galactosyl)-N-dodecanoylsphing-4-enine + cholesterol = cholesteryl 3-beta-D-galactoside + N-dodecanoylsphing-4-enine [RHEA:70255]
  beta-D-glucosyl-N-(9Z-octadecenoyl)-sphing-4E-enine + cholesterol = N-(9Z-octadecenoyl)-sphing-4-enine + cholesteryl 3-beta-D-glucoside [RHEA:58324]
  a beta-D-galactosyl-(1<->1')-N-acylsphing-4-enine + cholesterol = cholesteryl 3-beta-D-galactoside + an N-acylsphing-4-enine [RHEA:70235]
  a beta-D-xylosyl-(1<->1')-N-acylsphing-4-enine + cholesterol = cholesteryl 3-beta-D-xyloside + an N-acylsphing-4-enine [RHEA:70239]
  beta-D-glucosyl-N-dodecanoylsphing-4-enine + cholesterol = N-dodecanoylsphing-4-enine + cholesteryl 3-beta-D-glucoside [RHEA:70307]
  beta-D-glucosyl-N-octanoylsphing-4E-enine + cholesterol = N-octanoylsphing-4-enine + cholesteryl 3-beta-D-glucoside [RHEA:70303]
  beta-D-glucosyl-(1<->1')-N-(15Z-tetracosenoyl)-sphing-4-enine + cholesterol = N-(15Z-tetracosenoyl)-sphing-4-enine + cholesteryl 3-beta-D-glucoside [RHEA:70315]
  beta-D-xylosyl-(1<->1')-N-(9Z-octadecenoyl)-sphing-4-enine + cholesterol = cholesteryl 3-beta-D-xyloside + N-(9Z-octadecenoyl)-sphing-4-enine [RHEA:70251]
  beta-D-glucosyl-(1<->1)-N-octadecanoylsphing-4-enine + cholesterol = cholesteryl 3-beta-D-glucoside + N-octadecanoylsphing-4-enine [RHEA:70311]
Member: glucosylceramidase (EC 3.2.1.45); galactosylceramidase (EC 3.2.1.46). Genes: Gba_3 (TYRSAV_R13349, A0A7L0XU10)
  a beta-D-glucosyl-(1<->1')-N-acylsphing-4-enine + H2O = an N-acylsphing-4-enine + D-glucose [RHEA:13269]
  a beta-D-galactosyl-(1<->1')-N-acylsphing-4-enine + H2O = D-galactose + an N-acylsphing-4-enine [RHEA:14297]
  a beta-D-glucosyl-(1<->1')-N-acylsphing-4-enine + cholesterol = cholesteryl 3-beta-D-glucoside + an N-acylsphing-4-enine [RHEA:58264]
  1-(beta-D-galactosyl)-N-dodecanoylsphing-4-enine + cholesterol = cholesteryl 3-beta-D-galactoside + N-dodecanoylsphing-4-enine [RHEA:70255]
  cholesteryl 3-beta-D-glucoside + H2O = cholesterol + D-glucose [RHEA:11956]
  a beta-D-galactosyl-(1<->1')-N-acylsphing-4-enine + cholesterol = cholesteryl 3-beta-D-galactoside + an N-acylsphing-4-enine [RHEA:70235]
  beta-D-glucosyl-N-(9Z-octadecenoyl)-sphing-4E-enine + cholesterol = N-(9Z-octadecenoyl)-sphing-4-enine + cholesteryl 3-beta-D-glucoside [RHEA:58324]
  beta-D-glucosyl-N-octanoylsphing-4E-enine + cholesterol = N-octanoylsphing-4-enine + cholesteryl 3-beta-D-glucoside [RHEA:70303]
  beta-D-glucosyl-(1<->1')-N-(15Z-tetracosenoyl)-sphing-4-enine + cholesterol = N-(15Z-tetracosenoyl)-sphing-4-enine + cholesteryl 3-beta-D-glucoside [RHEA:70315]
  beta-D-glucosyl-N-dodecanoylsphing-4-enine + cholesterol = N-dodecanoylsphing-4-enine + cholesteryl 3-beta-D-glucoside [RHEA:70307]
  beta-D-xylosyl-(1<->1')-N-(9Z-octadecenoyl)-sphing-4-enine + cholesterol = cholesteryl 3-beta-D-xyloside + N-(9Z-octadecenoyl)-sphing-4-enine [RHEA:70251]
  beta-D-glucosyl-(1<->1)-N-octadecanoylsphing-4-enine + cholesterol = cholesteryl 3-beta-D-glucoside + N-octadecanoylsphing-4-enine [RHEA:70311]
  a beta-D-xylosyl-(1<->1')-N-acylsphing-4-enine + cholesterol = cholesteryl 3-beta-D-xyloside + an N-acylsphing-4-enine [RHEA:70239]
Member: adrenodoxin-NADP(+) reductase (EC 1.18.1.6). Genes: Fdxr (TYRSAV_R03813, A0A7L0Y054)
  2 reduced [adrenodoxin] + NADP(+) + H(+) = 2 oxidized [adrenodoxin] + NADPH [RHEA:42312]
Member: galactosylceramidase (EC 3.2.1.46); glucosylceramidase (EC 3.2.1.45). Genes: Gba_0 (TYRSAV_R13344, A0A7L0XVW1)
  a beta-D-galactosyl-(1<->1')-N-acylsphing-4-enine + cholesterol = cholesteryl 3-beta-D-galactoside + an N-acylsphing-4-enine [RHEA:70235]
  a beta-D-galactosyl-(1<->1')-N-acylsphing-4-enine + H2O = D-galactose + an N-acylsphing-4-enine [RHEA:14297]
  1-(beta-D-galactosyl)-N-dodecanoylsphing-4-enine + cholesterol = cholesteryl 3-beta-D-galactoside + N-dodecanoylsphing-4-enine [RHEA:70255]
  beta-D-glucosyl-N-(9Z-octadecenoyl)-sphing-4E-enine + cholesterol = N-(9Z-octadecenoyl)-sphing-4-enine + cholesteryl 3-beta-D-glucoside [RHEA:58324]
  a beta-D-glucosyl-(1<->1')-N-acylsphing-4-enine + cholesterol = cholesteryl 3-beta-D-glucoside + an N-acylsphing-4-enine [RHEA:58264]
  a beta-D-glucosyl-(1<->1')-N-acylsphing-4-enine + H2O = an N-acylsphing-4-enine + D-glucose [RHEA:13269]
  cholesteryl 3-beta-D-glucoside + H2O = cholesterol + D-glucose [RHEA:11956]
  a beta-D-xylosyl-(1<->1')-N-acylsphing-4-enine + cholesterol = cholesteryl 3-beta-D-xyloside + an N-acylsphing-4-enine [RHEA:70239]
  beta-D-xylosyl-(1<->1')-N-(9Z-octadecenoyl)-sphing-4-enine + cholesterol = cholesteryl 3-beta-D-xyloside + N-(9Z-octadecenoyl)-sphing-4-enine [RHEA:70251]
  beta-D-glucosyl-(1<->1)-N-octadecanoylsphing-4-enine + cholesterol = cholesteryl 3-beta-D-glucoside + N-octadecanoylsphing-4-enine [RHEA:70311]
  beta-D-glucosyl-N-dodecanoylsphing-4-enine + cholesterol = N-dodecanoylsphing-4-enine + cholesteryl 3-beta-D-glucoside [RHEA:70307]
  beta-D-glucosyl-N-octanoylsphing-4E-enine + cholesterol = N-octanoylsphing-4-enine + cholesteryl 3-beta-D-glucoside [RHEA:70303]
  beta-D-glucosyl-(1<->1')-N-(15Z-tetracosenoyl)-sphing-4-enine + cholesterol = N-(15Z-tetracosenoyl)-sphing-4-enine + cholesteryl 3-beta-D-glucoside [RHEA:70315]
Other members. Genes: Star (TYRSAV_R03402, A0A7L0XQE7)
